Organism: Acetohalobium arabaticum DSM 5501. Proteins placed by automatic annotation (unreviewed entries).

Member: lipid IVA 3-deoxy-D-manno-octulosonic acid transferase (EC 2.4.99.12). Genes: Acear_2170 (D9QTT5)
  lipid IVA (E. coli) + CMP-3-deoxy-beta-D-manno-octulosonate = alpha-Kdo-(2->6)-lipid IVA (E. coli) + CMP + H(+) [RHEA:28066]

Pathway: LPS core biosynthesis (bacterial outer membrane biogenesis) in Acetohalobium arabaticum DSM 5501.
